Methane metabolism - Breznakiella homolactica
KEGG pathway bhc00680
Organism: Breznakiella homolactica (Prokaryotes > Bacteria > Spirochaetota > Breznakiella)
Projected from a reference pathway through KEGG orthologs, so not all of it need apply to this organism.
Class: Metabolism > Energy metabolism

[Formaldehyde assimilation, ribulose monophosphate pathway (module M00345, complete in this genome)]
Step 1: D-Ribulose 5-phosphate + Formaldehyde <=> D-arabino-Hex-3-ulose 6-phosphate (R05338, EC 4.1.2.43). Catalysed by 3-hexulose-6-phosphate synthase: JFL75_16590.
Step 2: D-arabino-Hex-3-ulose 6-phosphate <=> D-Fructose 6-phosphate (R05339, EC 5.3.1.27). Catalysed by 6-phospho-3-hexuloisomerase: JFL75_00540.
Step 3: D-Fructose 6-phosphate => D-Fructose 1,6-bisphosphate. ATP + D-Fructose 6-phosphate <=> ADP + D-Fructose 1,6-bisphosphate (R00756, EC 2.7.1.11). Catalysed by 6-phosphofructokinase 1: JFL75_02310; ATP-dependent phosphofructokinase / diphosphate-dependent phosphofructokinase: JFL75_20525.
Step 4: D-Fructose 1,6-bisphosphate <=> D-Glyceraldehyde 3-phosphate. D-Fructose 1,6-bisphosphate <=> Glycerone phosphate + D-Glyceraldehyde 3-phosphate (R01068, EC 4.1.2.13). Catalysed by fructose-bisphosphate aldolase, class I: JFL75_16380; fructose-bisphosphate aldolase, class II: JFL75_01110, JFL75_04095, JFL75_10450.

[Serine biosynthesis, glycerate-3P => serine (module M00020, complete in this genome)]
Step 1: 3-Phospho-D-glycerate => 3-Phosphonooxypyruvate. 3-Phospho-D-glycerate + NAD+ <=> 3-Phosphonooxypyruvate + NADH + H+ (R01513, EC 1.1.1.95). Catalysed by D-3-phosphoglycerate dehydrogenase / 2-oxoglutarate reductase: JFL75_17325, JFL75_19635, JFL75_03270, JFL75_06280.
Step 2: 3-Phosphonooxypyruvate => O-Phospho-L-serine. O-Phospho-L-serine + 2-Oxoglutarate <=> 3-Phosphonooxypyruvate + L-Glutamate (R04173, EC 2.6.1.52). Catalysed by phosphoserine aminotransferase: serC (JFL75_06275).
Step 3: O-Phospho-L-serine => L-Serine. O-Phospho-L-serine + H2O <=> L-Serine + Orthophosphate (R00582, EC 3.1.3.3). Catalysed by phosphoserine / homoserine phosphotransferase: thrH (JFL75_20085).

[Further reactions]
  Glycine => L-Serine. 5,10-Methylenetetrahydrofolate + Glycine + H2O <=> Tetrahydrofolate + L-Serine (R00945, EC 2.1.2.1). Catalysed by glycine hydroxymethyltransferase: JFL75_02985.
  Hydroxypyruvate => D-Glycerate. D-Glycerate + NAD+ <=> Hydroxypyruvate + NADH + H+ (R01388, EC 1.1.1.29). Catalysed by glycerate dehydrogenase: JFL75_14430.
  2-Phospho-D-glycerate <=> Phosphoenolpyruvate. 2-Phospho-D-glycerate <=> Phosphoenolpyruvate + H2O (R00658, EC 4.2.1.11). Catalysed by enolase 1/2/3: eno (JFL75_05755).
  Acetate <=> Acetyl phosphate. ATP + Acetate <=> ADP + Acetyl phosphate (R00315, EC 2.7.2.1). Catalysed by acetate kinase: JFL75_18720.
  Acetyl phosphate <=> Acetyl-CoA. Acetyl-CoA + Orthophosphate <=> CoA + Acetyl phosphate (R00230, EC 2.3.1.8). Catalysed by phosphate acetyltransferase: pta (JFL75_11400).
  Acetate <=> Acetyl-CoA. ATP + Acetate + CoA <=> AMP + Diphosphate + Acetyl-CoA (R00235, EC 6.2.1.1). Catalysed by acetyl-CoA synthetase: JFL75_18665.
  L-Serine => 5,10-Methylenetetrahydromethanopterin. L-Serine + 5,6,7,8-Tetrahydromethanopterin <=> 5,10-Methylenetetrahydromethanopterin + Glycine + H2O (R09099, EC 2.1.2.1). Catalysed by glycine hydroxymethyltransferase: JFL75_02985.
  2-Phospho-D-glycerate <=> 3-Phospho-D-glycerate (R01518, EC 5.4.2.11, 5.4.2.12). Catalysed by 2,3-bisphosphoglycerate-dependent phosphoglycerate mutase: gpmA (JFL75_15190); 2,3-bisphosphoglycerate-independent phosphoglycerate mutase: gpmI (JFL75_08745).

[Modules complete in this genome]
  Serine biosynthesis, glycerate-3P => serine (M00020)
  Formaldehyde assimilation, ribulose monophosphate pathway (M00345)
